A KEGG organism pathway
Organism: Salinivirga cyanobacteriivorans (Prokaryotes > Bacteria > Bacteroidota > Salinivirga)
Genes are placed on KEGG's reference pathway by orthology. The organism may not use every step.

## Genes
* rpoB (L21SP5_01104): DNA-directed RNA polymerase subunit beta [K03043; EC 2.7.7.6]
* rpoC (L21SP5_01103): DNA-directed RNA polymerase subunit beta' [K03046; EC 2.7.7.6]
* rpoA (L21SP5_03068): DNA-directed RNA polymerase subunit alpha [K03040; EC 2.7.7.6]

Name of this pathway: RNA polymerase - Salinivirga cyanobacteriivorans
KEGG pathway blq03020
Class: Genetic Information Processing > Transcription
